Organism: Homo sapiens
Evidence: text mining, prediction, high-throughput screens or automatic expansion of pathway diagrams; not curated as such by hand

Text-mined or predicted regulation:
- HIF1A (Hypoxia-inducible factor 1-alpha) regulates transcription of [this gene product] [HTRIdb, PAZAR, DoRothEA confidence D; PMID 19828020]
- Transcription factors without a cited paper, each regulates transcription of [this gene product]: E2F4, EGR1, EPAS1, ESR1, ETS1, FOS, FOXA1, FOXP1, GATA2, HNF4A, MITF, STAT1, TFAP2C, ZNF263 [PAZAR, DoRothEA confidence D]; EBF1 [ENCODE-proximal]

Target: SEC14L2
Identifier: O76054
Protein name: SEC14-like protein 2